(R)-mevalonate degradation in Riemerella columbipharyngis

Class: Metabolic intermediate metabolism. Proteins placed by automatic annotation (unreviewed entries).

Sub-pathway: (S)-3-hydroxy-3-methylglutaryl-CoA from (R)-mevalonate
Step 1 of 1: hydroxymethylglutaryl-CoA reductase (EC 1.1.1.88). Genes: SAMN05421544_1198 (A0A1G7F3U2)
  (R)-mevalonate + 2 NAD(+) + CoA = (3S)-3-hydroxy-3-methylglutaryl-CoA + 2 NADH + 2 H(+) [RHEA:14833]
